O-Antigen nucleotide sugar biosynthesis - Heyndrickxia oleronia
KEGG pathway bou00541
Organism: Heyndrickxia oleronia (Prokaryotes > Bacteria > Bacilli > Heyndrickxia)
The steps and any description are KEGG's general ones. This genome's genes are matched to them by orthology.
Class: Metabolism > Glycan biosynthesis and metabolism

[UDP-L-FucNAc biosynthesis, UDP-GlcNAc => UDP-L-FucNAc (module M00923, complete in this genome)]
1. UDP-N-acetyl-alpha-D-glucosamine => UDP-2-acetamido-2,6-dideoxy-beta-L-arabino-hexos-4-ulose. UDP-N-acetyl-alpha-D-glucosamine <=> UDP-2-acetamido-2,6-dideoxy-beta-L-arabino-hexos-4-ulose + H2O (R09697, EC 4.2.1.115). Catalysed by UDP-N-acetylglucosamine 4,6-dehydratase: I5818_12880.
2. UDP-2-acetamido-2,6-dideoxy-beta-L-arabino-hexos-4-ulose <=> UDP-2-acetamido-2,6-dideoxy-beta-L-lyxo-4-hexulose (R12553, EC 1.1.1.367). Catalysed by UDP-2-acetamido-2,6-beta-L-arabino-hexul-4-ose reductase: I5818_12875.
3. UDP-2-acetamido-2,6-dideoxy-beta-L-lyxo-4-hexulose => UDP-2-acetamido-2,6-dideoxy-beta-L-talose. UDP-2-acetamido-2,6-dideoxy-beta-L-lyxo-4-hexulose + NADPH + H+ <=> UDP-2-acetamido-2,6-dideoxy-beta-L-talose + NADP+ (R12552, EC 1.1.1.367). Catalysed by UDP-2-acetamido-2,6-beta-L-arabino-hexul-4-ose reductase: I5818_12875.
4. UDP-2-acetamido-2,6-dideoxy-beta-L-talose <=> UDP-N-acetyl-beta-L-fucosamine (R10676, EC 5.1.3.28). Catalysed by UDP-N-acetyl-L-fucosamine synthase: wecB (I5818_12870).

[Further reactions]
* UDP-N-acetyl-alpha-D-glucosamine => UDP-2-acetamido-4-dehydro-2,6-dideoxyglucose. UDP-N-acetyl-alpha-D-glucosamine <=> UDP-2-acetamido-4-dehydro-2,6-dideoxyglucose + H2O (R10266, EC 4.2.1.135). Catalysed by UDP-N-acetylglucosamine 4,6-dehydratase: I5818_12925.
* UDP-N-acetyl-alpha-D-glucosamine => UDP-N-acetyl-2-amino-2-deoxy-D-glucuronate. UDP-N-acetyl-alpha-D-glucosamine + 2 NAD+ + H2O <=> UDP-N-acetyl-2-amino-2-deoxy-D-glucuronate + 2 NADH + 2 H+ (R00421, EC 1.1.1.136). Catalysed by UDP-N-acetyl-D-glucosamine dehydrogenase: I5818_17240.
* UDP-N-acetyl-2-amino-2-deoxy-D-glucuronate => UDP-2-acetamido-2-deoxy-alpha-D-ribo-hex-3-uluronate. UDP-N-acetyl-2-amino-2-deoxy-D-glucuronate + NAD+ <=> UDP-2-acetamido-2-deoxy-alpha-D-ribo-hex-3-uluronate + NADH + H+ (R10140, EC 1.1.1.335). Catalysed by UDP-N-acetyl-2-amino-2-deoxyglucuronate dehydrogenase: I5818_17210.
* UDP-N-acetyl-alpha-D-glucosamine <=> UDP-N-acetyl-D-mannosamine (R00420, EC 5.1.3.14). Catalysed by UDP-N-acetylglucosamine 2-epimerase (non-hydrolysing): wecB (I5818_24490).
* D-Glucose 1-phosphate <=> UDP-glucose. UTP + D-Glucose 1-phosphate <=> Diphosphate + UDP-glucose (R00289, EC 2.7.7.9). Catalysed by UTP--glucose-1-phosphate uridylyltransferase: galU (I5818_11430), galU (I5818_12920).
* N-Acetyl-alpha-D-glucosamine 1-phosphate => UDP-N-acetyl-alpha-D-glucosamine. UTP + N-Acetyl-alpha-D-glucosamine 1-phosphate <=> Diphosphate + UDP-N-acetyl-alpha-D-glucosamine (R00416, EC 2.7.7.23). Catalysed by bifunctional UDP-N-acetylglucosamine pyrophosphorylase / glucosamine-1-phosphate N-acetyltransferase: glmU (I5818_00290).

[Other genes on the map]
* galE (I5818_12345): UDP-glucose 4-epimerase GalE [K01784; EC 5.1.3.2]
* galE (I5818_12915): UDP-glucose 4-epimerase GalE [K01784; EC 5.1.3.2]
* I5818_17215: NAD-dependent epimerase/dehydratase family protein [K01784; EC 5.1.3.2]
* manA (I5818_23035): mannose-6-phosphate isomerase, class I [K01809; EC 5.3.1.8]
* manA (I5818_25500): mannose-6-phosphate isomerase, class I [K01809; EC 5.3.1.8]

[Modules complete in this genome]
* UDP-L-FucNAc biosynthesis, UDP-GlcNAc => UDP-L-FucNAc (M00923)
